# Lipid metabolism > fatty acid metabolism > fatty acid desaturation > first desaturation > trans-delta-3-hexadecenoic acid phosphatidylglycerol desaturase (FAD4)

Organism: Beta vulgaris subsp. vulgaris
Source: MapMan bin assignment (MapMan store resource 534)

Genes assigned to this bin (1):
- bv4_087880_iiru

Identifier: 5.1.7.2.3
Parent bin: Lipid metabolism > fatty acid metabolism > fatty acid desaturation > first desaturation
